Carbohydrate-active enzymes of one genome, by CAZy family (locus or protein name [GenBank protein]).
Glycoside Hydrolases (GH) in 44 proteins; GlycosylTransferases (GT) in 24 proteins; Polysaccharide Lyases (PL) in 2 proteins; Carbohydrate Esterases (CE) in 2 proteins; Carbohydrate-Binding Modules (CBM) in 16 proteins

GH1
  SP670_0372 [ADM90447.1]
  SP670_0338 [ADM90413.1]
  SP670_2101 [ADM92153.1]
  SP670_1090 [ADM91153.1]
  SP670_0556 [ADM90627.1]
  SP670_0642 [ADM90713.1]
  SP670_0785 (fragment) [ADM90853.1]
GH2+CBM71+CBM71
  SP670_0704 [ADM90775.1]
GH13
  SP670_0915 [ADM90980.1]
  SP670_0411 [ADM90486.1]
  SP670_1957 (TreC) [ADM92009.1]
  SP670_1277 [ADM91338.1]
  SP670_1969 [ADM92021.1]
GH20
  SP670_2287 [ADM92337.1]
GH20+GH20
  SP670_0135 [ADM90217.1]
GH23
  SP670_1295 [ADM91356.1]
  SP670_1159 [ADM91222.1]
GH25
  SP670_1658 [ADM91714.1]
  SP670_1333 [ADM91394.1]
GH29
  SP670_2308 [ADM92358.1]
  SP670_2292 [ADM92342.1]
GH31
  SP670_0380 [ADM90455.1]
GH32
  SP670_1872 [ADM91924.1]
  SP670_1817 [ADM91869.1]
GH33
  SP670_1773 [ADM91827.1]
GH35
  SP670_0137 [ADM90219.1]
GH36
  SP670_2307 [ADM92357.1]
  SP670_2306 [ADM92356.1]
  SP670_1974 [ADM92026.1]
GH38
  SP670_2289 [ADM92339.1]
GH73
  SP670_1354 [ADM91415.1]
GH77
  SP670_2247 (MalQ) [ADM92297.1]
GH85+CBM32
  SP670_0573 [ADM90644.1]
GH88
  SP670_0391 [ADM90466.1]
GH92
  SP670_2291 [ADM92341.1]
GH101+CBM32
  SP670_0436 [ADM90511.1]
GH125
  SP670_2290 [ADM92340.1]
GH185
  SP670_0554 [ADM90625.1]
GT2
  SP670_0931 [ADM90996.1]
  SP670_1690 [ADM91746.1]
  SP670_0425 [ADM90500.1]
  SP670_0172 [ADM90254.1]
  SP670_0154 (fragment) [ADM90236.1]
  SP670_0155 (fragment) [ADM90237.1]
  SP670_0217 (fragment) [ADM90299.1]
GT4
  SP670_1264 [ADM91325.1]
  SP670_1263 [ADM91324.1]
  SP670_0930 [ADM90995.1]
  SP670_0216 (fragment) [ADM90298.1]
  SP670_0423 (short fragment) [ADM90498.1]
GT5
  SP670_1215 [ADM91276.1]
GT8
  SP670_0422 (fragment) [ADM90497.1]
  SP670_0515 (short fragment) [ADM90586.1]
GT28
  SP670_0746 [ADM90814.1]
GT35
  SP670_2246 [ADM92296.1]
GT51
  SP670_2089 [ADM92141.1]
  SP670_0437 [ADM90512.1]
  SP670_2239 [ADM92289.1]
GT119
  SP670_1272 [ADM91333.1]
  SP670_1520 [ADM91576.1]
GT121
  SP670_1968 [ADM92020.1]
GT131
  SP670_0426 [ADM90501.1]
PL12
  SP670_0396 [ADM90471.1]
CE7
  SP670_1786 [ADM91838.1]
CE9
  SP670_2195 (NagA) [ADM92247.1]
CBM34
  SP670_1278 (fragment) [ADM91339.1]
CBM40
  SP670_1776 [ADM91828.1]
CBM40+GH33
  SP670_1783 [ADM91835.1]
CBM40+GH33+GH33
  SP670_0950 [ADM91015.1]
CBM41+CBM41+CBM48+GH13
  SP670_0342 [ADM90417.1]
CBM41+CBM48+GH13
  SP670_1221 (PulA) [ADM91282.1]
CBM47
  SP670_1493 (fragment) [ADM91549.1]
CBM48+GH13
  SP670_1218 (GlgB) [ADM91279.1]
CBM50
  SP670_0178 [ADM90260.1]
CBM51+CBM51+GH98
  SP670_2305 [ADM92355.1]
CBM70+PL8
  SP670_0382 [ADM90457.1]

Together, these records describe Streptococcus pneumoniae 670-6B.